One subsystem of EMBL GEMs Steroidobacter denitrificans DSM 18526, a genome-scale metabolic model of Steroidobacter denitrificans DSM 18526: 22 reactions and 30 genes.
The model file names no subsystems; reactions are grouped by the subsystem or pathway that their identifiers have in BiGG, VMH, KEGG or MetaCyc, so a group may be only a fragment of its pathway.

1. Alcohol dehydrogenase (ethanol, NADP), EC 1.1.1.1, 1.1.1.184, 1.1.1.2
   Ethanol + NADP+ ⇌ Acetaldehyde + H+ + NADPH  (cytosol)
   Genes: WP_066918380.1

2. Enolase, EC 4.2.1.11
   D-Glycerate 2-phosphate ⇌ H2O + Phosphoenolpyruvate  (cytosol)
   Genes: WP_066920693.1

3. Pyruvate kinase, EC 2.7.1.40
   ADP + H+ + Phosphoenolpyruvate → ATP + Pyruvate  (cytosol)
   Genes: WP_066920127.1 or WP_066922747.1

4. L-lactate dehydrogenase, EC 1.1.1.27
   L-Lactate + NAD+ ⇌ H+ + NADH + Pyruvate  (cytosol)
   Genes: WP_083536589.1

5. Pyruvate dehydrogenase, EC 2.3.1.12
   CoA + NAD+ + Pyruvate → Acetyl-CoA + CO2 + NADH  (cytosol)
   Genes: (WP_066920399.1 and WP_066923288.1 and WP_066923291.1) or (WP_066921231.1 and WP_066923288.1 and WP_066923291.1)

6. Phosphoenolpyruvate synthase, EC 2.7.9.2
   ATP + H2O + Pyruvate → AMP + 2 H+ + Phosphoenolpyruvate + Phosphate  (cytosol)
   Genes: WP_083537223.1

7. Hexokinase (D-glucose:ATP), EC 2.7.1.2
   ATP + D-Glucose → ADP + D-Glucose 6-phosphate + H+  (cytosol)
   Genes: WP_066917947.1

8. Glucose-6-phosphate isomerase, EC 5.3.1.9
   D-Glucose 6-phosphate ⇌ D-Fructose 6-phosphate  (cytosol)
   Genes: WP_066922819.1

9. Phosphofructokinase, EC 2.7.1.11
   ATP + D-Fructose 6-phosphate → ADP + D-Fructose 1,6-bisphosphate + H+  (cytosol)
   Genes: WP_066922743.1

10. Fructose-bisphosphate aldolase, EC 4.1.2.13
   D-Fructose 1,6-bisphosphate ⇌ Dihydroxyacetone phosphate + Glyceraldehyde 3-phosphate  (cytosol)

11. Triose-phosphate isomerase, EC 5.3.1.1
   Dihydroxyacetone phosphate ⇌ Glyceraldehyde 3-phosphate  (cytosol)
   Genes: WP_066922957.1

12. Glyceraldehyde-3-phosphate dehydrogenase, EC 1.2.1.59
   Glyceraldehyde 3-phosphate + NAD+ + Phosphate ⇌ 3-Phospho-D-glyceroyl phosphate + H+ + NADH  (cytosol)
   Genes: WP_066918613.1

13. Phosphoglycerate kinase, EC 2.7.2.3
   3-Phospho-D-glycerate + ATP ⇌ 3-Phospho-D-glyceroyl phosphate + ADP  (cytosol)
   Genes: WP_066918615.1

14. Fructose-bisphosphatase, EC 3.1.3.11
   D-Fructose 1,6-bisphosphate + H2O → D-Fructose 6-phosphate + Phosphate  (cytosol)
   Genes: WP_066918159.1 or WP_083537013.1

15. PEPCK re, EC 4.1.1.32
   GTP + Oxaloacetate → CO2 + GDP + Phosphoenolpyruvate  (cytosol)
   Genes: WP_066920770.1

16. Phosphoglycerate mutase, EC 5.4.2.12
   D-Glycerate 2-phosphate ⇌ 3-Phospho-D-glycerate  (cytosol)
   Genes: WP_066918409.1 or WP_066920315.1 or WP_066920674.1

17. 1,4-alpha-glucan branching enzyme (glycogen -> bglycogen), EC 2.4.1.18
   Glycogen → Branching glycogen  (cytosol)
   Genes: WP_083537001.1

18. Glycogen phosphorylase, EC 2.4.1.1
   Branching glycogen + Phosphate → D-Glucose 1-phosphate  (cytosol)
   Genes: WP_083537003.1

19. Glucose-1-phosphate adenylyltransferase, EC 2.7.7.27
   ATP + D-Glucose 1-phosphate + H+ → ADPglucose + Diphosphate  (cytosol)
   Genes: WP_066921577.1 or WP_066922989.1

20. Glycogen synthase (ADPGlc), EC 2.4.1.21
   ADPglucose → ADP + Glycogen + H+  (cytosol)
   Genes: WP_066920911.1 or WP_083536863.1

21. Glycogen phosphorylase
   Glycogen + Phosphate → D-Glucose 1-phosphate  (cytosol)
   Genes: WP_066923445.1 or WP_083537001.1 or WP_083537003.1

22. Glycogen debranching enzyme (bglycogen -> glycogen), EC 2.4.1.18
   Branching glycogen → Glycogen  (cytosol)
   Genes: WP_083536999.1

Subsystem: Glycolysis / Gluconeogenesis